Organism: Trochodendron aralioides
Source: MapMan bin assignment (PLAZA 5.0)

Genes assigned to this bin (7):
TAR636G0822, TAR384G0002, TAR623G0281, TAR636G1647, TAR633G0680, TAR629G3401, TAR384G0001

MapMan bin: Protein biosynthesis > ribosome biogenesis > large ribosomal subunit (LSU) > LSU proteome > component RPL12
Identifier: 17.1.2.1.12
Parent bin: Protein biosynthesis > ribosome biogenesis > large ribosomal subunit (LSU) > LSU proteome
